CDP-diacylglycerol biosynthesis in Rhizophagus irregularis

Class: Phospholipid metabolism. Proteins placed by automatic annotation (unreviewed entries).

Sub-pathway: CDP-diacylglycerol from sn-glycerol 3-phosphate
Step 3 of 3: phosphatidate cytidylyltransferase (EC 2.7.7.41). Genes: RhiirA4_435471 (A0A2I1GWE5)
  a 1,2-diacyl-sn-glycero-3-phosphate + CTP + H(+) = a CDP-1,2-diacyl-sn-glycerol + diphosphate [RHEA:16229]

Not placed at a step:
Other members. Genes: RhiirA4_316182 (A0A2I1G7T9)
